Organism: Rattus norvegicus (translated from human by orthology)
Evidence: text mining, prediction, high-throughput screens or automatic expansion of pathway diagrams; not curated as such by hand

Text-mined or predicted regulation:
1. Transcription factors without a cited paper, each regulates transcription of [this gene product]: A0A8I5ZMQ8, Hnf4a [ENCODE-proximal, PAZAR, DoRothEA confidence D]; A6K4S7, Hhex, Mbd2, Sox13, Zfp318 [ReMap, DoRothEA confidence D]; Atf7 [JASPAR, ReMap, DoRothEA confidence C]; Egr1, Esr1, Fos, Foxa1, Gata2, Tfap2c [PAZAR, DoRothEA confidence D]; Rad21 [ENCODE-proximal]

Target: Mov10l1
Identifier: D3ZH42